Organism: Bacillus smithii 7_3_47FAA. Proteins placed by automatic annotation (unreviewed entries).

Sub-pathway: 7,8-dihydroneopterin triphosphate from GTP
Step 1 of 1: GTP cyclohydrolase I (EC 3.5.4.16). Genes: folE (HMPREF1015_00085, G9QP68)
  GTP + H2O = 7,8-dihydroneopterin 3'-triphosphate + formate + H(+) [RHEA:17473]

Pathway: 7,8-dihydroneopterin triphosphate biosynthesis (cofactor biosynthesis) in Bacillus smithii 7_3_47FAA.
